NAD biosynthesis in Phyllobacterium zundukense Tri-48 RCAM 03910

Genome GCF_002764115.1 (Alphaproteobacteria); 7 of 9 orthologous groups present.

- NadB, Aspartate oxidase (COG0029; EC 1.4.3.16): BLM14_RS11740 (WP_099999526.1, 519 aa)
  L-aspartate + O2 = iminosuccinate + H2O2
- NadA, Quinolinate synthase (COG0379; EC 2.5.1.72): BLM14_RS11745 (WP_099999527.1, 361 aa)
  iminosuccinate + dihydroxyacetone phosphate = quinolinate + phosphate + 2 H2O + H(+)
- NadC, Nicotinate-nucleotide pyrophosphorylase (COG0157; EC 2.4.2.19): BLM14_RS11735 (WP_099999525.1, 294 aa)
  nicotinate beta-D-ribonucleotide + CO2 + diphosphate = quinolinate + 5-phospho-alpha-D-ribose 1-diphosphate + 2 H(+)
- PncB, Nicotinate phosphoribosyltransferase (COG1488; EC 6.3.4.21): BLM14_RS18160 (WP_100000675.1, 435 aa)
  5-phospho-alpha-D-ribose 1-diphosphate + nicotinate + ATP + H2O = nicotinate beta-D-ribonucleotide + ADP + phosphate + diphosphate
- NadD, Nicotinate mononucleotide adenylyltransferase (COG1057; EC 2.7.7.18): BLM14_RS00620 (WP_100000955.1, 198 aa)
  nicotinate beta-D-ribonucleotide + ATP + H(+) = deamido-NAD(+) + diphosphate
- NadE, NAD+ synthase (COG0171; EC 6.3.1.5): BLM14_RS06280 (WP_099998594.1, 560 aa), BLM14_RS14755 (WP_100000090.1, 337 aa)
  deamido-NAD(+) + NH4(+) + ATP = AMP + diphosphate + NAD(+) + H(+)
- PncC, Nicotinamide mononucleotide deamidase (COG1546; EC 3.5.1.42): BLM14_RS08560 (WP_099998984.1, 172 aa)
  beta-nicotinamide D-ribonucleotide + H2O = nicotinate beta-D-ribonucleotide + NH4(+)
Not found in this genome: NadR (COG1056), NadR3 (COG3172)
